Riboflavin metabolism - Nonlabens tegetincola
KEGG pathway nsd00740
Organism: Nonlabens tegetincola (Prokaryotes > Bacteria > Bacteroidota > Nonlabens)
Projected from a reference pathway through KEGG orthologs, so not all of it need apply to this organism.
Only part of this genome's gene assignments is listed here.
Class: Metabolism > Metabolism of cofactors and vitamins

Reactions
* 2,5-Diamino-6-(5-phospho-D-ribosylamino)pyrimidin-4(3H)-one => 5-Amino-6-(5'-phosphoribosylamino)uracil. 2,5-Diamino-6-(5-phospho-D-ribosylamino)pyrimidin-4(3H)-one + H2O <=> 5-Amino-6-(5'-phosphoribosylamino)uracil + Ammonia (R03459, EC 3.5.4.26). Catalysed by diaminohydroxyphosphoribosylaminopyrimidine deaminase / 5-amino-6-(5-phosphoribosylamino)uracil reductase: BST91_02310.
* 5-Amino-6-(5'-phosphoribosylamino)uracil => 5-Amino-6-(5'-phospho-D-ribitylamino)uracil. 5-Amino-6-(5'-phospho-D-ribitylamino)uracil + NADP+ <=> 5-Amino-6-(5'-phosphoribosylamino)uracil + NADPH + H+ (R03458, EC 1.1.1.193). Catalysed by diaminohydroxyphosphoribosylaminopyrimidine deaminase / 5-amino-6-(5-phosphoribosylamino)uracil reductase: BST91_02310.
* Riboflavin => FMN. ATP + Riboflavin <=> ADP + FMN (R00549, EC 2.7.1.26). Catalysed by riboflavin kinase / FMN adenylyltransferase: BST91_00120.
* FMN => FAD. ATP + FMN <=> Diphosphate + FAD (R00161, EC 2.7.7.2). Catalysed by riboflavin kinase / FMN adenylyltransferase: BST91_00120.
